Gut microbiome atlas model msp_0485: Reactions with no subsystem (part 1 of 3)
Organism: unclassified Bacteroides (metagenomic species pangenome msp_0485)
454 reactions.

- 4-(4-Deoxy-beta-D-gluc-4-enuronosyl)-D-galacturonate -> 2 5-Dehydro-4-deoxy-D-glucuronate in the cytosol. 4-(4-Deoxy-beta-D-gluc-4-enuronosyl)-D-galacturonate lyase (EC 4.2.2.6), no gene assigned.
- NADH + H+ + CoA-disulfide -> NAD + 2 CoA in the cytosol. CoA:NAD+ oxidoreductase (EC 1.8.1.14), no gene assigned.
- Phosphate + PPi -> H2O + Triphosphate in the cytosol. Triphosphate phosphohydrolase (EC 3.6.1.25, 3.6.1.1), no gene assigned.
- ADP + H+ + Triphosphate -> ATP + PPi in the cytosol. ATP:polyphosphate phosphotransferase (EC 2.7.4.1), no gene assigned.
- AMP + H+ + Triphosphate <-> ADP + PPi in the cytosol. adenylate kinase (Inorganic triphosphate) (EC 2.7.4.3), no gene assigned.
- CoA + 2-Amino-acetoacetate -> Acetyl-CoA + Glycine in the cytosol. Acetyl-CoA:glycine C-acetyltransferase (EC 2.3.1.29), no gene assigned.
- Acetyl-CoA + Citrate <-> Acetate + (3S)-Citryl-CoA in the cytosol. Acetyl-CoA:citrate CoA-transferase (EC 2.8.3.10), no gene assigned.
- Acetyl-CoA + Maltose -> CoA + Acetyl-maltose in the cytosol. Acetyl-CoA:maltose O-acetyltransferase (EC 2.3.1.79), no gene assigned.
- Acetyl-CoA + Bekanamycin -> CoA + H+ + N6'-Acetylkanamycin-B in the cytosol. Acetyl-CoA:kanamycin-B N6'-acetyltransferase (EC 2.3.1.82), no gene assigned.
- Acetyl-CoA + Chloramphenicol -> CoA + Chloramphenicol 3-acetate in the cytosol. Acetyl-CoA:chloramphenicol O3-acetyltransferase (EC 2.3.1.28), no gene assigned.
- Acetyl-CoA + beta-D-Galactoside -> CoA + 6-Acetyl-beta-D-galactoside in the cytosol. Acyl-CoA:beta-D-galactoside 6-acetyltransferase (EC 2.3.1.18), no gene assigned.
- Acetyl-CoA + Heparan sulfate alpha-D-glucosaminide <-> CoA + Heparan sulfate N-acetyl-alpha-D-glucosaminide in the cytosol. Acetyl-CoA:heparan-alpha-D-glucosaminide N-acetyltransferase (EC 2.3.1.78), no gene assigned.
- Acetyl-CoA + D-Glucose -> CoA + 6-Acetyl-D-glucose in the cytosol. D-glucose O-acetyltransferase (EC 2.3.1.79), no gene assigned.
- Acetyl-CoA + Spermidine -> CoA + H+ + N8-Acetylspermidine in the cytosol. Spermidine acetyltransferase (N8) (EC 2.3.1.57), no gene assigned.
- 2 Acetyl-CoA + Spermine -> 2 CoA + 2 H+ + N1,N12-Diacetylspermine in the cytosol. Spermidine acetyltransferase (spermine) (EC 2.3.1.57), no gene assigned.
- Acetyl-CoA + Histone-L-lysine -> CoA + Acetylhistone in the cytosol. Acetyl-CoA:histone acetyltransferase (EC 2.3.1.48), no gene assigned.
- 54.613 H2O + 59.98 ATP + 0.001787 NAD + 4.5e-05 NADH + 0.000335 NADPH + 0.000112 NADP + 0.000168 CoA + 0.01128 NH3 + 0.000223 FAD + 0.000223 Pyridoxal phosphate + 0.000223 S-Adenosyl-L-methionine + 0.000279 Acetyl-CoA + 0.2557 L-Glutamate + 0.000223 Heme + 0.003008 Mn2+ + 0.5953 Glycine + 0.003008 Zn2+ + 0.4991 L-Alanine + 0.2091 GTP + 0.3334 L-Lysine + 0.2342 L-Aspartate + 0.000223 GSH + 0.00376 Sulfate + 0.2874 L-Arginine + 0.1298 CTP + 0.2557 L-Glutamine + 0.2097 L-Serine + 0.000223 TPP + 0.003008 Cu2+ + 0.1493 L-Methionine + 0.1401 UTP + 0.004512 Ca2+ + 0.05523 L-Tryptophan + 0.18 L-Phenylalanine + 0.134 L-Tyrosine + 3.1e-05 Malonyl-CoA + 9.8e-05 Succinyl-CoA + 0.08899 L-Cysteine + 0.000223 Tetrahydrofolate + 0.004512 Cl- + 0.4378 L-Leucine + 0.02481 dATP + 0.03327 Putrescine + 0.0921 L-Histidine + 0.000223 5-10-Methylenetetrahydrofolate + 0.2148 L-Proline + 0.2342 L-Asparagine + 0.003008 Co2+ + 0.4119 L-Valine + 0.2465 L-Threonine + 0.000223 10-Formyltetrahydrofolate + 0.000223 Chorismate + 0.000223 Riboflavin + 0.02561 dGTP + 0.007519 Mg + 0.006744 Spermidine + 0.2823 L-Isoleucine + 0.000223 5-Methyltetrahydrofolate + 0.02561 dCTP + 0.02481 TTP + 0.000223 Siroheme + 5.5e-05 Bactoprenyl diphosphate + 0.006767 Fe2+ + 0.006767 fe3 + 0.001345 two linked disacharide tripeptide murein units (uncrosslinked, middle of chain) + 0.000605 two disacharide linked murein units, tripeptide crosslinked tetrapeptide (A2pm->D-ala) (middle of chain) + 0.005381 two linked disacharide tetrapeptide murein units (uncrosslinked, middle of chain) + 0.005448 two disacharide linked murein units, tetrapeptide corsslinked tetrapeptide (A2pm->D-ala) (middle of chain) + 0.000673 three disacharide linked murein units (tetrapeptide crosslinked tetrapeptide (A2pm->D-ala) & tetrapeptide corsslinked tetrapeptide (A2pm->D-ala)) (middle of chain) -> 59.81 ADP + 58.8062 Phosphate + 0.7498 PPi + 59.81 H+ + Biomass in the cytosol. Biomass_Bacteria, no gene assigned.
- H2O + Glycodeoxycholate <-> Glycine + Deoxycholate in the cytosol. Glycodeoxycholate amidohydrolase (EC 3.5.1.24), no gene assigned.
- Glycine + H+ + Lipoamide <-> CO2 + S-aminomethyldihydrolipoamide in the cytosol. glycine-cleavage complex (lipoamide), mitochondrial (EC 1.4.4.2), no gene assigned.
- Tetrahydrofolate + S-aminomethyldihydrolipoamide <-> NH3 + 5-10-Methylenetetrahydrofolate + Dihydrolipoamide in the cytosol. glycine-cleavage system (lipoamide) irreversible, mitochondrial (EC 2.1.2.10), no gene assigned.
- 5-10-Methylenetetrahydrofolate + FADH2 <-> FAD + 5-Methyltetrahydrofolate in the cytosol. 5-Methyltetrahyfrofolate:(acceptor) oxidoreductase (EC 1.5.1.20, 1.7.99.5), no gene assigned.
- 5-10-Methylenetetrahydrofolate + dUMP + FMNH2 <-> FMN + Tetrahydrofolate + dTMP in the cytosol. TMDSf (EC 2.1.1.45), no gene assigned.
- CoA + Pyruvate + FMN + H+ -> CO2 + Acetyl-CoA + FMNH2 in the cytosol. PDH2 (EC 1.2.7.1), no gene assigned.
- NAD + Tetrahydrofolate -> NADH + 3 H+ + Folate in the cytosol. 5,6,7,8-Tetrahydrofolate:NAD+ oxidoreductase (EC 1.5.1.3), no gene assigned.
- NADP + Tetrahydrofolate -> NADPH + 3 H+ + Folate in the cytosol. 5,6,7,8-Tetrahydrofolate:NADP+ oxidoreductase (EC 1.5.1.3), no gene assigned.
- NAD + Dihydrolipoamide <-> NADH + H+ + Lipoamide in the cytosol. Dihydrolipoamide:NAD+ oxidoreductase (EC 1.8.1.4), no gene assigned.
- Glycine + H+ + L-Cysteine + D-Xylulose5-phosphate + O-Acetyl-L-homoserine -> 3 H2O + CO2 + NH3 + Pyruvate + Acetate + GABA + 4-Methyl-5--2-phosphoethyl-thiazole in the cytosol. thiazole phosphate synthesis (xylulose 5-phosphate), yeast-specific, no gene assigned.
- H2O + Cystathionine <-> NH3 + Pyruvate + Homocysteine in the cytosol. Cystathionine L-homocysteine-lyase (deaminating) (EC 4.4.1.8), no gene assigned.
- TPP + ALCTT <-> Pyruvate + 2-Hydroxyethyl-ThPP in the cytosol. 2-Acetolactate pyruvate-lyase (carboxylating) (EC 2.2.1.6), no gene assigned.
- CoA + Pyruvate + Oxidizedferredoxin -> CO2 + Acetyl-CoA + H+ + Reducedferredoxin in the cytosol. rxn05938 (EC 1.2.7.1), no gene assigned.
- NADP + H+ + Reducedferredoxin <-> NADPH + Oxidizedferredoxin in the cytosol. Ferredoxin:NADP+ oxidoreductase (EC 1.18.1.2), no gene assigned.
- 2 Oxidizedferredoxin + H2 -> 2 H+ + 2 Reducedferredoxin in the cytosol. Reduced ferredoxin:H+ oxidoreductase (EC 1.12.7.2), no gene assigned.
- CO2 + H+ + Succinyl-CoA + Reducedferredoxin <-> CoA + 2-Oxoglutarate + Oxidizedferredoxin in the cytosol. 2-oxoglutarate synthase (rev) (EC 1.2.7.3), no gene assigned.
- 2-Oxoglutarate + 4-Hydroxy-L-glutamate <-> L-Glutamate + 4-Hydroxy-2-oxoglutarate in the cytosol. 4-Hydroxy-L-glutamate:2-oxoglutarate aminotransferase (EC 2.6.1.23, 2.6.1.1), no gene assigned.
- ATP + L-Glutamate + 10-Formyltetrahydrofolate -> ADP + Phosphate + H+ + 10-Formyl-THF-L-glutamate in the cytosol. 10-Formyltetrahydrofolate:L-glutamate ligase (ADP-forming) (EC 6.3.2.12, 6.3.2.17), no gene assigned.
- ATP + L-Glutamate + 10-Formyl-THF-L-glutamate -> ADP + Phosphate + H+ + 10-Formyl-THF-polyglutamate in the cytosol. 10-Formyltetrahydrofolyl L-glutamate:L-glutamate gamma-ligase (EC 6.3.2.17), no gene assigned.
- NADPH + CO2 + 2-Oxoglutarate -> NADP + 2 H+ + Oxalosuccinate in the cytosol. Oxalosuccinate:NADP+ oxidoreductase (decarboxylating) (EC 1.1.1.42), no gene assigned.
- NADH + 2-Oxoglutarate + H+ -> NAD + 2-Hydroxyglutarate in the cytosol. rxn11732 (EC 1.1.1.95), no gene assigned.
- CoA + 2-Oxobutyrate + Oxidizedferredoxin <-> CO2 + H+ + Propionyl-CoA + Reducedferredoxin in the cytosol. 2-oxobutanoate:ferredoxin 2-oxidoreductase (CoA-propionylating) (EC 1.2.7.1, 1.2.7.2), no gene assigned.
- CO2 + H+ + S-2-(Indol-3-yl)acetyl-CoA + Reducedferredoxin -> CoA + Indolepyruvate + Oxidizedferredoxin in the cytosol. 3-(indol-3-yl)pyruvate:ferredoxin oxidoreductase (EC 1.2.7.8), no gene assigned.
- Pyruvate + dCTP <-> Phosphoenolpyruvate + dCDP in the cytosol. rxn90004 (EC 2.7.1.40), no gene assigned.
- Phosphoenolpyruvate + CDP -> Pyruvate + CTP in the cytosol. CTP:pyruvate O2-phosphotransferase (EC 2.7.1.40), no gene assigned.
- Pyruvate + TTP <-> Phosphoenolpyruvate + dTDP in the cytosol. rxn90005 (EC 2.7.1.40), no gene assigned.
- UDP + Phosphoenolpyruvate -> Pyruvate + UTP in the cytosol. UTP:pyruvate O2-phosphotransferase (EC 2.7.1.40), no gene assigned.
- UTP + D-fructose-6-phosphate -> UDP + D-fructose-1,6-bisphosphate in the cytosol. UTP:D-fructose-6-phosphate 1-phosphotransferase (EC 2.7.1.11), no gene assigned.
- UTP + Sedoheptulose7-phosphate -> UDP + Sedoheptulose 1,7-bisphosphate in the cytosol. UTP:Sedoheptulose 7-phosphate 1-phosphotransferase (EC 2.7.1.11), no gene assigned.
- UTP + N-Acetyl-D-glucosamine1-phosphate <-> PPi + UDP-N-acetyl-D-galactosamine in the cytosol. UDP-N-acetylglucosamine diphosphorylase (EC 2.7.7.23), no gene assigned.
- UDP-N-acetyl-D-galactosamine + D-Glucuronyl-N-acetyl-1,3-beta-D-galactosaminylproteoglycan <-> UDP + N-Acetyl-beta-D-galactosaminyl-1,4-beta-D-glucuronyl-N-acetyl-1,3- beta-D-galactosaminylproteoglycan in the cytosol. UDP-N-acetyl-D-galactosamine:D-glucuronyl-N-acetyl-1,3-beta-D- (EC 2.4.1.175), no gene assigned.
- H2O + UDP-N-acetyl-D-galactosamine -> UMP + N-Acetyl-D-galactosamine 1-phosphate in the cytosol. UDP-N-acetyl-D-galactosamine pyrophosphohydrolase (periplasm) (EC 3.6.1.45), no gene assigned.
- Undecaprenylphosphate + UDP-N-acetylmuramoyl-L-alanyl-D-glutamyl-L-lysyl-D-alanyl-D-alanine <-> UMP + N-acetylmuramoyl-L-alanyl-D-glutamyl-L-lysyl-D-alanyl-D-alanine-diphosphoundecaprenol in the cytosol. UDPMurAc(oyl-L-Ala-D-gamma-Glu-L-Lys-D-Ala-D-Ala):undecaprenyl- (EC 2.7.8.13), no gene assigned.
- UDP-N-acetylglucosamine + N-acetylmuramoyl-L-alanyl-D-glutamyl-L-lysyl-D-alanyl-D-alanine-diphosphoundecaprenol <-> UDP + Undecaprenyl-diphospho-N-acetylmuramoyl-(N-acetylglucosamine)-L-alanyl-D-glutamyl-L-lysyl-D-alanyl-D-alanine in the cytosol. UDP-N-acetylglucosamine-N-acetylmuramyl-(pentapeptide)pyrophosphoryl-undecaprenol N-acetylglucosamine transferase (EC 2.4.1.227), no gene assigned.
- ATP + NH3 + Undecaprenyl-diphospho-N-acetylmuramoyl-(N-acetylglucosamine)-L-alanyl-D-glutamyl-L-lysyl-D-alanyl-D-alanine -> ADP + Phosphate + H+ + Undecaprenyl-diphospho-N-acetylmuramoyl-(N-acetylglucosamine)-L-alanyl-D-glutaminyl-L-lysyl-D-alanyl-D-alanine in the cytosol. Undecaprenyl-diphospho-N-acetylmuramoyl-(N-acetylglucosamine)- (EC 6.3.1.2), no gene assigned.
- H2O + N-Acetyl-D-galactosamine 1-phosphate -> Phosphate + H+ + N-Acetyl-D-chondrosamine in the cytosol. N-acetyl-D-galactosamine 1-phosphatase (periplasm) (EC 3.1.3.10), no gene assigned.
- Phosphoenolpyruvate + IDP -> Pyruvate + ITP in the cytosol. ITP:pyruvate O2-phosphotransferase (EC 2.7.1.40), no gene assigned.
- ITP + D-fructose-6-phosphate -> IDP + D-fructose-1,6-bisphosphate in the cytosol. ITP:D-fructose-6-phosphate 1-phosphotransferase (EC 2.7.1.11), no gene assigned.
- AMP + ITP <-> ADP + IDP in the cytosol. adentylate kinase (ITP) (EC 2.7.4.3), no gene assigned.
- ITP + Sedoheptulose7-phosphate -> IDP + Sedoheptulose 1,7-bisphosphate in the cytosol. ITP:Sedoheptulose 7-phosphate 1-phosphotransferase (EC 2.7.1.11), no gene assigned.
- H2O + Phosphoenolpyruvate + N-Acyl-D-mannosamine 6-phosphate -> Phosphate + H+ + N-Acylneuraminate 9-phosphate in the cytosol. N-Acylneuraminate 9-phosphate pyruvate-lyase (EC 2.5.1.57), no gene assigned.
- CTP + D-fructose-6-phosphate -> CDP + D-fructose-1,6-bisphosphate in the cytosol. CTP:D-fructose-6-phosphate 1-phosphotransferase (EC 2.7.1.11), no gene assigned.
- CTP + Sedoheptulose7-phosphate -> CDP + Sedoheptulose 1,7-bisphosphate in the cytosol. CTP:Sedoheptulose 7-phosphate 1-phosphotransferase (EC 2.7.1.11), no gene assigned.
- CTP + N-Acylneuraminate -> PPi + CMP-N-acylneuraminate in the cytosol. CTP:N-acylneuraminate cytidylyltransferase (EC 2.7.7.43), no gene assigned.
- CTP + 1,2-didodecanoyl-sn-glycerol 3-phosphate <-> PPi + CDP-1,2-didodecanoylglycerol in the cytosol. CDP-diacylglycerol synthetase (n-C12:0) (EC 2.7.7.41), no gene assigned.
- Glycerol-3-phosphate + CDP-1,2-didodecanoylglycerol <-> CMP + Phosphatidylglycerophosphate didodecanoyl in the cytosol. Phosphatidylglycerol synthase (n-C12:0) (EC 2.7.8.5), no gene assigned.
- H2O + Phosphatidylglycerophosphate didodecanoyl -> Phosphate + H+ + Phosphatidylglycerol didodecanoyl in the cytosol. phosphatidylglycerol phosphate phosphatase (n-C14:0) (EC 3.1.3.27), no gene assigned.
- L-Serine + CDP-1,2-didodecanoylglycerol -> CMP + H+ + phosphatidylserine didodecanoyl in the cytosol. Phosphatidylserine syntase (n-C12:0) (EC 2.7.8.8), no gene assigned.
- 2 H+ + phosphatidylserine didodecanoyl <-> CO2 + phosphatidylethanolamine didodecanoyl in the cytosol. Phosphatidylserine decarboxylase (n-C12:0) (EC 4.1.1.65), no gene assigned.
- CTP + 1,2-ditetradecanoyl-sn-glycerol 3-phosphate <-> PPi + CDP-1,2-ditetradecanoylglycerol in the cytosol. CDP-diacylglycerol synthetase (n-C14:0) (EC 2.7.7.41), no gene assigned.
- Glycerol-3-phosphate + CDP-1,2-ditetradecanoylglycerol <-> CMP + Phosphatidylglycerophosphate ditetradecanoyl in the cytosol. Phosphatidylglycerol synthase (n-C14:0) (EC 2.7.8.5), no gene assigned.
- H2O + Phosphatidylglycerophosphate ditetradecanoyl -> Phosphate + H+ + Phosphatidylglycerol ditetradecanoyl in the cytosol. phosphatidylglycerol phosphate phosphatase (n-C14:0) (EC 3.1.3.27), no gene assigned.
- L-Serine + CDP-1,2-ditetradecanoylglycerol -> CMP + H+ + phosphatidylserine ditetradecanoyl in the cytosol. Phosphatidylserine syntase (n-C14:0) (EC 2.7.8.8), no gene assigned.
- 2 H+ + phosphatidylserine ditetradecanoyl <-> CO2 + phosphatidylethanolamine ditetradecanoyl in the cytosol. Phosphatidylserine decarboxylase (n-C14:0) (EC 4.1.1.65), no gene assigned.
- CTP + 1,2-ditetradec-7-enoyl-sn-glycerol 3-phosphate <-> PPi + CDP-1,2-ditetradec-7-enoylglycerol in the cytosol. CDP-diacylglycerol synthetase (n-C14:1) (EC 2.7.7.41), no gene assigned.
- Glycerol-3-phosphate + CDP-1,2-ditetradec-7-enoylglycerol <-> CMP + Phosphatidylglycerophosphate ditetradec-7-enoyl in the cytosol. Phosphatidylglycerol synthase (n-C14:1) (EC 2.7.8.5), no gene assigned.
- H2O + Phosphatidylglycerophosphate ditetradec-7-enoyl -> Phosphate + H+ + Phosphatidylglycerol ditetradec-7-enoyl in the cytosol. phosphatidylglycerol phosphate phosphatase (n-C14:1) (EC 3.1.3.27), no gene assigned.
- L-Serine + CDP-1,2-ditetradec-7-enoylglycerol -> CMP + H+ + phosphatidylserine ditetradec-7-enoyl in the cytosol. Phosphatidylserine syntase (n-C14:1) (EC 2.7.8.8), no gene assigned.
- 2 H+ + phosphatidylserine ditetradec-7-enoyl <-> CO2 + phosphatidylethanolamine ditetradec-7-enoyl in the cytosol. Phosphatidylserine decarboxylase (n-C14:1) (EC 4.1.1.65), no gene assigned.
- CTP + 1,2-dihexadecanoyl-sn-glycerol 3-phosphate <-> PPi + CDP-1,2-dihexadecanoylglycerol in the cytosol. CDP-diacylglycerol synthetase (n-C16:0) (EC 2.7.7.41), no gene assigned.
- Glycerol-3-phosphate + CDP-1,2-dihexadecanoylglycerol -> CMP + Phosphatidylglycerophosphate dihexadecanoyl in the cytosol. Phosphatidylglycerol synthase (n-C16:0) (EC 2.7.8.5), no gene assigned.
- H2O + Phosphatidylglycerophosphate dihexadecanoyl -> Phosphate + H+ + Phosphatidylglycerol dihexadecanoyl in the cytosol. phosphatidylglycerol phosphate phosphatase (n-C16:0) (EC 3.1.3.27), no gene assigned.
- L-Serine + CDP-1,2-dihexadecanoylglycerol -> CMP + H+ + phosphatidylserine dihexadecanoyl in the cytosol. Phosphatidylserine syntase (n-C16:0) (EC 2.7.8.8), no gene assigned.
- 2 H+ + phosphatidylserine dihexadecanoyl <-> CO2 + phosphatidylethanolamine dihexadecanoyl in the cytosol. Phosphatidylserine decarboxylase (n-C16:0) (EC 4.1.1.65), no gene assigned.
- CTP + 1,2-dihexadec-9-enoyl-sn-glycerol 3-phosphate <-> PPi + CDP-1,2-dihexadec-9-enoylglycerol in the cytosol. CDP-diacylglycerol synthetase (n-C16:1) (EC 2.7.7.41), no gene assigned.
- Glycerol-3-phosphate + CDP-1,2-dihexadec-9-enoylglycerol <-> CMP + Phosphatidylglycerophosphate dihexadec-9-enoyl in the cytosol. Phosphatidylglycerol synthase (n-C16:1) (EC 2.7.8.5), no gene assigned.
- H2O + Phosphatidylglycerophosphate dihexadec-9-enoyl -> Phosphate + H+ + Phosphatidylglycerol dihexadec-9-enoyl in the cytosol. phosphatidylglycerol phosphate phosphatase (n-C16:1) (EC 3.1.3.27), no gene assigned.
- L-Serine + CDP-1,2-dihexadec-9-enoylglycerol -> CMP + H+ + phosphatidylserine dihexadec-9-enoyl in the cytosol. Phosphatidylserine syntase (n-C16:1) (EC 2.7.8.8), no gene assigned.
- 2 H+ + phosphatidylserine dihexadec-9-enoyl <-> CO2 + phosphatidylethanolamine dihexadec-9enoyl in the cytosol. Phosphatidylserine decarboxylase (n-C16:1) (EC 4.1.1.65), no gene assigned.
- CTP + 1,2-dioctadecanoyl-sn-glycerol 3-phosphate <-> PPi + CDP-1,2-dioctadecanoylglycerol in the cytosol. CDP-diacylglycerol synthetase (n-C18:0) (EC 2.7.7.41), no gene assigned.
- Glycerol-3-phosphate + CDP-1,2-dioctadecanoylglycerol <-> CMP + Phosphatidylglycerophosphate dioctadecanoyl in the cytosol. Phosphatidylglycerol synthase (n-C18:0) (EC 2.7.8.5), no gene assigned.
- H2O + Phosphatidylglycerophosphate dioctadecanoyl -> Phosphate + H+ + Phosphatidylglycerol dioctadecanoyl in the cytosol. phosphatidylglycerol phosphate phosphatase (n-C18:0) (EC 3.1.3.27), no gene assigned.
- L-Serine + CDP-1,2-dioctadecanoylglycerol -> CMP + H+ + phosphatidylserine dioctadecanoyl in the cytosol. Phosphatidylserine syntase (n-C18:0) (EC 2.7.8.8), no gene assigned.
- 2 H+ + phosphatidylserine dioctadecanoyl <-> CO2 + phosphatidylethanolamine dioctadecanoyl in the cytosol. Phosphatidylserine decarboxylase (n-C18:0) (EC 4.1.1.65), no gene assigned.
- CTP + 1,2-dioctadec-11-enoyl-sn-glycerol 3-phosphate <-> PPi + CDP-1,2-dioctadec-11-enoylglycerol in the cytosol. CDP-diacylglycerol synthetase (n-C18:1) (EC 2.7.7.41), no gene assigned.
- Glycerol-3-phosphate + CDP-1,2-dioctadec-11-enoylglycerol <-> CMP + Phosphatidylglycerophosphate dioctadec-11-enoyl in the cytosol. Phosphatidylglycerol synthase (n-C18:1) (EC 2.7.8.5), no gene assigned.
- H2O + Phosphatidylglycerophosphate dioctadec-11-enoyl -> Phosphate + H+ + Phosphatidylglycerol dioctadec-11-enoyl in the cytosol. phosphatidylglycerol phosphate phosphatase (n-C18:1) (EC 3.1.3.27), no gene assigned.
- L-Serine + CDP-1,2-dioctadec-11-enoylglycerol -> CMP + H+ + phosphatidylserine dioctadec-11-enoyl in the cytosol. Phosphatidylserine syntase (n-C18:1) (EC 2.7.8.8), no gene assigned.
- 2 H+ + phosphatidylserine dioctadec-11-enoyl <-> CO2 + phosphatidylethanolamine dioctadec-11-enoyl in the cytosol. Phosphatidylserine decarboxylase (n-C18:1) (EC 4.1.1.65), no gene assigned.
- CTP + flavodoxin (reduced) <-> H2O + dCTP + flavodoxin (oxidized) in the cytosol. ribonucleoside-triphosphate reductase (CTP) (flavodoxin), no gene assigned.
- NADPH + H+ + flavodoxin (oxidized) <-> NADP + flavodoxin (reduced) in the cytosol. flavodoxin reductase (NADPH) (EC 1.18.1.2), no gene assigned.
- ATP + flavodoxin (reduced) <-> H2O + dATP + flavodoxin (oxidized) in the cytosol. ribonucleoside-triphosphate reductase (ATP) (flavodoxin), no gene assigned.
- H+ + dATP + 3-Phosphoglycerate <-> dADP + 1,3-Bisphospho-D-glycerate in the cytosol. rxn90003 (EC 2.7.2.3), no gene assigned.
- H+ + 3-Phosphoglycerate + dGTP <-> 1,3-Bisphospho-D-glycerate + dGDP in the cytosol. rxn90002 (EC 2.7.2.3), no gene assigned.
- CTP + Mevalonic acid -> CDP + 5-phosphomevalonate in the cytosol. mevalonate kinase (ctp) (EC 2.7.1.36), no gene assigned.
- CTP + L-Cysteine + 4-phosphopantothenate -> Phosphate + H+ + CDP + (R)-4'-Phosphopantothenoyl-L-cysteine in the cytosol. phosphopantothenate-cysteine ligase (EC 6.3.2.5), no gene assigned.
- CTP + 1,2-diisoheptadecanoyl-sn-glycerol 3-phosphate <-> PPi + CDP-1,2-diisoheptadecanoylglycerol in the cytosol. isoheptadecanoyl-phosphatidate cytidylyltransferase (EC 2.7.7.41), no gene assigned.
- L-Serine + CDP-1,2-diisoheptadecanoylglycerol -> CMP + H+ + Diisoheptadecanoylphosphatidylserine in the cytosol. isoheptadecanoyl-CDPdiacylglycerol-serine O-phosphatidyltransferase (EC 2.7.8.8), no gene assigned.
- Glycerol-3-phosphate + CDP-1,2-diisoheptadecanoylglycerol -> CMP + Diisoheptadecanoylphosphatidylglycerophosphate in the cytosol. isoheptadecanoyl-CDPdiacylglycerol:sn-glycerol-3-phosphate 3-phosphatidyltransferase (EC 2.7.8.5), no gene assigned.
- H2O + Diisoheptadecanoylphosphatidylglycerophosphate -> Phosphate + H+ + Diisoheptadecanoylphosphatidylglycerol in the cytosol. isoheptadecanoyl-Phosphatidylglycerophosphate phosphohydrolase (EC 3.1.3.27), no gene assigned.
- CTP + 1,2-dianteisoheptadecanoyl-sn-glycerol 3-phosphate <-> PPi + CDP-1,2-dianteisoheptadecanoylglycerol in the cytosol. anteisoheptadecanoyl-phosphatidate cytidylyltransferase (EC 2.7.7.41), no gene assigned.
- L-Serine + CDP-1,2-dianteisoheptadecanoylglycerol -> CMP + H+ + Dianteisoheptadecanoylphosphatidylserine in the cytosol. anteisoheptadecanoyl-CDPdiacylglycerol-serine O-phosphatidyltransferase (EC 2.7.8.8), no gene assigned.
- Glycerol-3-phosphate + CDP-1,2-dianteisoheptadecanoylglycerol -> CMP + Dianteisoheptadecanoylphosphatidylglycerophosphate in the cytosol. anteisoheptadecanoyl-CDPdiacylglycerol:sn-glycerol-3-phosphate 3-phosphatidyltransferase (EC 2.7.8.5), no gene assigned.
- H2O + Dianteisoheptadecanoylphosphatidylglycerophosphate -> Phosphate + H+ + Dianteisoheptadecanoylphosphatidylglycerol in the cytosol. anteisoheptadecanoyl-Phosphatidylglycerophosphate phosphohydrolase (EC 3.1.3.27), no gene assigned.
- CTP + 1,2-diisotetradecanoyl-sn-glycerol 3-phosphate <-> PPi + CDP-1,2-diisotetradecanoylglycerol in the cytosol. isotetradecanoyl-phosphatidate cytidylyltransferase (EC 2.7.7.41), no gene assigned.
- L-Serine + CDP-1,2-diisotetradecanoylglycerol -> CMP + H+ + Diisotetradecanoylphosphatidylserine in the cytosol. isotetradecanoyl-CDPdiacylglycerol-serine O-phosphatidyltransferase (EC 2.7.8.8), no gene assigned.
- Glycerol-3-phosphate + CDP-1,2-diisotetradecanoylglycerol -> CMP + Diisotetradecanoylphosphatidylglycerophosphate in the cytosol. isotetradecanoyl-CDPdiacylglycerol:sn-glycerol-3-phosphate 3-phosphatidyltransferase (EC 2.7.8.5), no gene assigned.
- H2O + Diisotetradecanoylphosphatidylglycerophosphate -> Phosphate + H+ + Diisotetradecanoylphosphatidylglycerol in the cytosol. isotetradecanoyl-Phosphatidylglycerophosphate phosphohydrolase (EC 3.1.3.27), no gene assigned.
- CTP + 1,2-diisopentadecanoyl-sn-glycerol 3-phosphate <-> PPi + CDP-1,2-diisopentadecanoylglycerol in the cytosol. isopentadecanoyl-phosphatidate cytidylyltransferase (EC 2.7.7.41), no gene assigned.
- L-Serine + CDP-1,2-diisopentadecanoylglycerol -> CMP + H+ + Diisopentadecanoylphosphatidylserine in the cytosol. isopentadecanoyl-CDPdiacylglycerol-serine O-phosphatidyltransferase (EC 2.7.8.8), no gene assigned.
- Glycerol-3-phosphate + CDP-1,2-diisopentadecanoylglycerol -> CMP + Diisopentadecanoylphosphatidylglycerophosphate in the cytosol. isopentadecanoyl-CDPdiacylglycerol:sn-glycerol-3-phosphate 3-phosphatidyltransferase (EC 2.7.8.5), no gene assigned.
- H2O + Diisopentadecanoylphosphatidylglycerophosphate -> Phosphate + H+ + Diisopentadecanoylphosphatidylglycerol in the cytosol. isopentadecanoyl-Phosphatidylglycerophosphate phosphohydrolase (EC 3.1.3.27), no gene assigned.
- CTP + 1,2-dianteisopentadecanoyl-sn-glycerol 3-phosphate <-> PPi + CDP-1,2-dianteisopentadecanoylglycerol in the cytosol. anteisopentadecanoyl-phosphatidate cytidylyltransferase (EC 2.7.7.41), no gene assigned.
- L-Serine + CDP-1,2-dianteisopentadecanoylglycerol -> CMP + H+ + Dianteisopentadecanoylphosphatidylserine in the cytosol. anteisopentadecanoyl-CDPdiacylglycerol-serine O-phosphatidyltransferase (EC 2.7.8.8), no gene assigned.
- Glycerol-3-phosphate + CDP-1,2-dianteisopentadecanoylglycerol -> CMP + Dianteisopentadecanoylphosphatidylglycerophosphate in the cytosol. anteisopentadecanoyl-CDPdiacylglycerol:sn-glycerol-3-phosphate 3-phosphatidyltransferase (EC 2.7.8.5), no gene assigned.
- H2O + Dianteisopentadecanoylphosphatidylglycerophosphate -> Phosphate + H+ + Dianteisopentadecanoylphosphatidylglycerol in the cytosol. anteisopentadecanoyl-Phosphatidylglycerophosphate phosphohydrolase (EC 3.1.3.27), no gene assigned.
- CTP + 1,2-diisohexadecanoyl-sn-glycerol 3-phosphate <-> PPi + CDP-1,2-diisohexadecanoylglycerol in the cytosol. isohexadecanoyl-phosphatidate cytidylyltransferase (EC 2.7.7.41), no gene assigned.
- L-Serine + CDP-1,2-diisohexadecanoylglycerol -> CMP + H+ + Diisohexadecanoylphosphatidylserine in the cytosol. isohexadecanoyl-CDPdiacylglycerol-serine O-phosphatidyltransferase (EC 2.7.8.8), no gene assigned.
- Glycerol-3-phosphate + CDP-1,2-diisohexadecanoylglycerol -> CMP + Diisohexadecanoylphosphatidylglycerophosphate in the cytosol. isohexadecanoyl-CDPdiacylglycerol:sn-glycerol-3-phosphate 3-phosphatidyltransferase (EC 2.7.8.5), no gene assigned.
- H2O + Diisohexadecanoylphosphatidylglycerophosphate -> Phosphate + H+ + Diisohexadecanoylphosphatidylglycerol in the cytosol. isohexadecanoyl-Phosphatidylglycerophosphate phosphohydrolase (EC 3.1.3.27), no gene assigned.
- 2-Oxobutyrate + 2-Hydroxyethyl-ThPP -> TPP + 2-Aceto-2-hydroxybutanoate in the cytosol. (S)-2-Aceto-2-hydroxybutanoate pyruvate-lyase (carboxylating) (EC 2.2.1.6), no gene assigned.
- TPP + D-Xylulose5-phosphate <-> Glyceraldehyde3-phosphate + 2-(1,2-Dihydroxyethyl)-TPP in the cytosol. D-xylulose-5-phosphate:thiamin diphosphate (EC 2.2.1.1, 2.2.1.3), no gene assigned.
- TPP + Sedoheptulose7-phosphate <-> ribose-5-phosphate + 2-(1,2-Dihydroxyethyl)-TPP in the cytosol. D-Sedoheptulose-7-phosphate:thiamin diphosphate (EC 2.2.1.1), no gene assigned.
- 2 H2O + TPP -> 2 Phosphate + 2 H+ + Thiamin in the cytosol. thiamin diphosphatase, extracellular (EC 3.1.3.2), no gene assigned.
- H2O + Taurodeoxycholate <-> Taurine + Deoxycholate in the cytosol. Taurodeoxycholate amidohydrolase (EC 3.5.1.24), no gene assigned.
- D-mannose-6-phosphate <-> D-fructose-6-phosphate in the cytosol. D-Mannose-6-phosphate ketol-isomerase (EC 5.3.1.8), no gene assigned.
- PPi + D-fructose-6-phosphate -> Phosphate + H+ + D-fructose-1,6-bisphosphate in the cytosol. Pyrophosphate:D-fructose-6-phosphate 1-phosphotransferase (EC 2.7.1.90), no gene assigned.
- D-glucose-6-phosphate <-> D-fructose-6-phosphate in the cytosol. D-Glucose-6-phosphate ketol-isomerase (EC 5.3.1.9), no gene assigned.
- NADP + trans-1,2-Dihydrobenzene-1,2-diol -> NADPH + H+ + Catechol in the cytosol. trans-1,2-dihydrobenzene-1,2-diol:NADP+ oxidoreductase (EC 1.3.1.20), no gene assigned.
- Inositol 1-phosphate <-> D-glucose-6-phosphate in the cytosol. 1L-myo-Inositol-1-phosphate lyase (isomerizing) (EC 5.5.1.4), no gene assigned.
- H2O + Glycerophosphodiester -> Alcohol + Glycerol-3-phosphate in the cytosol. Glycerophosphodiester glycerophosphohydrolase (EC 3.1.4.46), no gene assigned.
- H2O + Alcohol + R-S-S-R -> 2 RSH + ROOH in the cytosol. thiol-containing-reductant:hydroperoxide oxidoreductase (EC 1.11.1.15), no gene assigned.
- 2 RSH + ROOH <-> H2O + ROH + R-S-S-R in the cytosol. thiol-containing-reductant:hydroperoxide oxidoreductase (EC 1.11.1.15), no gene assigned.
- Glycerol-3-phosphate + 0.1 Palmitoyl-CoA + 0.03 strcoa + 0.03 Myristoyl-CoA + 0.07 fa11coa + 0.17 fa12coa + 0.01 fa1coa + 0.2 fa3coa + 0.34 fa4coa + 0.05 fa6coa <-> CoA + 0.01 1ag3p_BS in the cytosol. G3POA_BS (EC 2.3.1.15), no gene assigned.
- Glycerol-3-phosphate + 0.1 Palmitoyl-CoA + 0.03 strcoa + 0.03 Myristoyl-CoA + 0.07 Iso-C17:0 CoA + 0.17 Anteiso-C17:0 CoA + 0.01 Iso-C14:0 CoA + 0.2 Iso-C15:0 CoA + 0.34 Anteiso-C15:0 CoA + 0.05 Iso-C16:0 CoA <-> CoA + 0.01 1ag3p_BS in the cytosol. glycerol-3-phosphate O-acyltransferase (EC 2.3.1.15), no gene assigned.